Organism: Butyricimonas faecalis H184, genome GCF_003991565.1 (Bacteroidota); 5 of 8 orthologous groups of one pathway present.

- NtpA, Archaeal/vacuolar-type H+-ATPase catalytic subunit A/Vma1 (COG1155; EC 7.1.2.2): D8S85_RS17255 (WP_106481539.1, 585 aa)
- NtpB, Archaeal/vacuolar-type H+-ATPase subunit B/Vma2 (COG1156; EC 7.1.2.2): D8S85_RS17260 (WP_106481540.1, 441 aa)
- NtpI, Archaeal/vacuolar-type H+-ATPase subunit I/STV1 (COG1269; EC 7.1.2.2): D8S85_RS17275 (WP_127075426.1, 615 aa)
- NtpE, Archaeal/vacuolar-type H+-ATPase subunit E/Vma4 (COG1390; EC 7.1.2.2): D8S85_RS17245 (WP_106481537.1, 204 aa)
- NtpD, Archaeal/vacuolar-type H+-ATPase subunit D/Vma8 (COG1394; EC 7.1.2.2): D8S85_RS17270 (WP_106481542.1, 196 aa)
Not found in this genome: NtpF (COG1436), NtpC (COG1527), NtpH (COG2811)

Pathway or system: A/V-type ATP synthase.
